Reactions with no subsystem in Prolixibacter bellariivorans ATCC BAA 1284
Subsystem of EMBL GEMs Prolixibacter bellariivorans ATCC BAA 1284, a genome-scale metabolic model of Prolixibacter bellariivorans ATCC BAA 1284. It holds 21 reactions and 18 genes.

reaction | equation | compartment | EC | gene rule | PMID
L-alanine dehydrogenase | H+ + NADH + Ammonium + Pyruvate → L-Alanine + H2O + NAD+ | cytosol | 1.4.1.1 | WP_025862910.1 | -
Biomass reaction | 0.000215957 10-Formyltetrahydrofolate + 0.497466 L-Alanine + 0.000215957 S-Adenosyl-L-methionine + 0.286451 L-Arginine + 0.233442 L-Asparagine + 0.233442 L-Aspartate + 52.4155 ATP + 0.00504062 Calcium + 0.00504062 Chloride + 0.000557809 CoA + 9.68419e-05 Co2+ + 0.129292 CTP + 0.000686609 Cu2+ + 0.0886878 L-Cysteine + 0.0253397 DATP + 0.0261638 DCTP + 0.0261638 DGTP + 0.0253397 DTTP + 0.000215957 FAD + 0.00650293 Fe2+ + 0.00756142 Fe3+ + 0.254849 L-Glutamine + 0.254849 L-Glutamate + 0.59329 Glycine + 0.208303 GTP + 47.0666 H2O + 0.0917461 L-Histidine + 0.281354 L-Isoleucine + 0.189029 Potassium + 0.436303 L-Leucine + 0.332324 L-Lysine + 0.148832 L-Methionine + 0.00840103 Magnesium + 0.000215957 5,10-Methylenetetrahydrofolate + 0.000669178 Mn2+ + 9.68419e-05 Menaquinol 8 + 0.00177318 NAD+ + 0.000432883 NADP+ + 0.179414 L-Phenylalanine + 0.214074 L-Proline + 0.000215957 Pyridoxal 5'-phosphate + 0.000215957 Riboflavin + 0.208977 L-Serine + 0.004201 Sulfate + 0.000215957 5,6,7,8-Tetrahydrofolate + 0.000215957 Thiamine diphosphate + 0.245675 L-Threonine + 0.0550478 L-Tryptophan + 0.133541 L-Tyrosine + 0.0968419 Undecaprenyl-diphospho-N-acetylmuramoyl-(N-acetylglucosamine)-L-ala-D-glu-meso-2,6-diaminopimeloyl-D-ala-D-ala + 0.139553 UTP + 0.409798 L-Valine + 0.000330231 Zinc → 52.2462 ADP + 52.2462 H+ + 52.242 Phosphate + 0.749462 Diphosphate | cytosol | - | - | -
Alcohol dehydrogenase (propanol) | NAD+ + 1-Propanol ⇌ H+ + NADH + Propanal | cytosol | 1.1.1.202 | WP_025863756.1 | -
Arsenate reductase (thioredoxin) | Arsenate + Reduced thioredoxin → Arsenite + H2O + Oxidized thioredoxin | cytosol | 1.20.4.4 | WP_025865984.1 | -
4 carboxymuconolactone decarboxylase | 4-Carboxymuconolactone → CO2 + H+ + 5-Oxo-4,5-dihydrofuran-2-acetate | cytosol | 4.1.1.44 | WP_025865941.1 | -
Cystathionine b synthase | L-Homocysteine + L-Serine → H2O + L Cystathionine | cytosol | - | - | -
Cystathionine g lyase | H2O + L Cystathionine → 2-Oxobutanoate + L-Cysteine + Ammonium | cytosol | - | WP_025865695.1 | -
SCYSSL | 2 Reduced glutathione + S-Sulfo-L-cysteine ⇌ L-Cysteine + Oxidized glutathione + H+ + Sulfite | cytosol | - | - | -
NAD(P)H-flavin oxidoreductase | Reduced FMN + NADP+ → FMN + H+ + NADPH | cytosol | 1.5.1.39 | WP_025864197.1 | -
Glutaredoxin reductase | Glutaredoxin (oxidized) + 2 Reduced glutathione → Glutaredoxin (reduced) + Oxidized glutathione | cytosol | 1.8.4.2 | WP_027586295.1 | -
Glutathione peroxidase | Oxidized glutathione + 2 H2O ⇌ 2 Reduced glutathione + Hydrogen peroxide | extracellular space | - | WP_025862468.1 | -
IMP cyclohydrolase | 5-Formamido-1-(5-phospho-D-ribosyl)imidazole-4-carboxamide → H2O + IMP | cytosol | 3.5.4.10 | WP_025865353.1 | -
Nicotinate phosphoribosyltransferase | Nicotinate D-ribonucleotide + Diphosphate ⇌ H+ + Nicotinate + 5-Phospho-alpha-D-ribose 1-diphosphate | cytosol | - | WP_027585934.1 | -
Phosphoglycerate kinase | 3-Phospho-D-glyceroyl phosphate + ADP ⇌ 3-Phospho-D-glycerate + ATP | cytosol | - | WP_025862816.1 | -
Phosphoglycerate mutase | 3-Phospho-D-glycerate ⇌ D-Glycerate 2-phosphate | cytosol | 5.4.2.12 | WP_025863197.1 or WP_025863994.1 | -
Xylose isomerase | D-Fructose → D-Glucose | cytosol | 5.3.1.5 | WP_025863290.1 | -
Oxygen Independent coproporphyrinogen-III oxidase | 2 S-Adenosyl-L-methionine + Coproporphyrinogen III + 2 NADPH + 2 Ferredoxin (oxidized form 4:2) → 2 CO2 + 2 5'-Deoxyadenosine + 2 H+ + 2 L-Methionine + 2 NADP+ + Protoporphyrinogen IX + 2 Ferredoxin (reduced form 4:2) | cytosol | - | WP_025862634.1 | -
Ferredoxin : nadp reductase | H+ + NADH + 2 NADP+ + Ferredoxin (reduced form 4:2) → NAD+ + 2 NADPH + Ferredoxin (oxidized form 4:2) | cytosol | - | WP_025863679.1 | -
Pyruvate synthase | CoA + Pyruvate + Ferredoxin (oxidized form 4:2) ⇌ Acetyl-CoA + CO2 + H+ + Ferredoxin (reduced form 4:2) | cytosol | - | WP_025863598.1 | -
Hydroxymethylglutaryl CoA synthase (ir) | Acetoacetyl-CoA + Acetyl-CoA + H2O → CoA + H+ + Hydroxymethylglutaryl CoA | cytosol | 2.3.3.10 | - | -
Hydroxymethylglutaryl CoA reductase (ir) | 2 H+ + 2 NADPH + Hydroxymethylglutaryl CoA → CoA + 2 NADP+ + R Mevalonate | cytosol | 1.1.1.34 | WP_025865296.1 | -

Genes: WP_025862910.1, WP_025863756.1, WP_025865984.1, WP_025865941.1, WP_025862634.1, WP_025865695.1, WP_025864197.1, WP_025863679.1, WP_027586295.1, WP_025862468.1, WP_025865296.1, WP_025865353.1, WP_027585934.1, WP_025862816.1, WP_025863197.1, WP_025863994.1, WP_025863598.1, WP_025863290.1